# Cell division > meiotic recombination > meiotic double strand break initiation > accessory protein (PRD3/PAIR1)

Organism: Glycine max
Source: MapMan bin assignment (MapMan store resource 533)

Genes assigned to this bin (2):
- LOC102660091 (putative recombination initiation defects 3)
- LOC102667739 (putative recombination initiation defects 3)

Identifier: 13.3.2.4
Parent bin: Cell division > meiotic recombination > meiotic double strand break initiation
